Beta-alanine biosynthesis I

Organism: Galdieria sulphuraria
Source: Plant Reactome R-GSU-1119567; GO: beta-alanine biosynthetic process (GO:0019483)

Inferred computationally, by protein orthology, from the curated rice pathway; names of forms and residue numbers follow that pathway's proteins.

Parent pathway: Amino acid biosynthesis

Steps, following the curated links (steps without a link are placed after those that make their inputs):

(1) Conversion of 1,3-diaminopropane to 3-aminopropionaldehyde
Inputs: 1,3-diaminopropane + H2O + O2
Outputs: 3-aminopropionaldehyde + NH3 + H2O2
Location: cytosol
Enzyme or catalyst: Amine oxidase, primary methylamine oxidase activity (EC 1.4.3.21)
Where:
  1,3-diaminopropane = trimethylenediamine
  3-aminopropionaldehyde = 3-aminopropanal
  Amine oxidase = any of Gasu_64640, Homologues of Amine oxidase
  Homologues of Amine oxidase = any of Gasu_64640, Gasu_49900
Next: step 2

(2) Conversion of 3-aminopropionaldehyde to beta-alanine
Inputs: 3-aminopropionaldehyde + NAD(P)+ + H2O
Outputs: b-Ala + NAD(P)H
Location: cytosol
Enzyme or catalyst: Gasu_48300, aldehyde dehydrogenase (NAD+) activity (EC 1.2.1.3)
Where:
  NAD(P)+ = any of NAD+, NADP+
  b-Ala = beta-alanine zwitterion
  NAD(P)H = any of NADH, NADPH

(3) Conversion of spermidine to spermine
Inputs: SPM + H2O2 + 3-aminopropionaldehyde
Outputs: O2 + SPN + H2O
Location: cytosol
Enzyme or catalyst: Gasu_30450 [plasma membrane], spermine oxidase activity (EC 1.5.3.16)
Where:
  SPM = spermidine(3+)
  SPN = spermine(4+)

Members (4): Gasu_30450, Gasu_48300, Gasu_49900, Gasu_64640